# Protein modification > phosphorylation > TKL kinase superfamily > RLCK-XII kinase

Organism: Arabidopsis thaliana
Source: MapMan bin assignment (Mercator4 X4, Ensembl Plants 39)

Genes assigned to this bin (10):
- BSK11 (kinase with tetratricopeptide repeat domain-containing protein)
- BSK5 (kinase with tetratricopeptide repeat domain-containing protein)
- BSK9 (kinase with tetratricopeptide repeat domain-containing protein)
- BSK8 (kinase with tetratricopeptide repeat domain-containing protein)
- BSK7 (kinase with tetratricopeptide repeat domain-containing protein)
- SSP (kinase with tetratricopeptide repeat domain-containing protein)
- BSK4 (kinase with tetratricopeptide repeat domain-containing protein)
- BSK10 (kinase with tetratricopeptide repeat domain-containing protein)
- BSK3 (BR-signaling kinase 3)
- AT2G17170 (Protein kinase superfamily protein)

Identifier: 18.8.1.42
Parent bin: Protein modification > phosphorylation > TKL kinase superfamily
